# RNA degradation - Actinoplanes oblitus
KEGG pathway aou03018
Organism: Actinoplanes oblitus (Prokaryotes > Bacteria > Actinomycetota > Actinoplanes)
Projected from a reference pathway through KEGG orthologs, so not all of it need apply to this organism.
Only part of this genome's gene assignments is listed here.
Class: Genetic Information Processing > Folding, sorting and degradation

Genes:
* ACTOB_007623: RNA degradosome polyphosphate kinase [K00937; EC 2.7.4.1]
* ACTOB_007489: polyribonucleotide nucleotidyltransferase [K00962; EC 2.7.7.8]
* eno (ACTOB_000768): phosphopyruvate hydratase [K01689; EC 4.2.1.11]
* eno (ACTOB_004849): phosphopyruvate hydratase [K01689; EC 4.2.1.11]
* eno (ACTOB_005388): phosphopyruvate hydratase [K01689; EC 4.2.1.11]
* rho (ACTOB_007752): transcription termination factor Rho [K03628]
* ACTOB_000538: RecQ family ATP-dependent DNA helicase [K03654; EC 5.6.2.4]
* recQ (ACTOB_002602): DNA helicase RecQ [K03654; EC 5.6.2.4]
* ACTOB_006836: RecQ family ATP-dependent DNA helicase [K03654; EC 5.6.2.4]
* dnaK (ACTOB_000086): molecular chaperone DnaK [K04043]
* groL (ACTOB_000690): chaperonin GroEL [K04077; EC 5.6.1.7]
* groL (ACTOB_008322): chaperonin GroEL [K04077; EC 5.6.1.7]
* ACTOB_006370: DEAD/DEAH box helicase [K05592; EC 5.6.2.7]
* ACTOB_001212: Rne/Rng family ribonuclease [K08300; EC 3.1.26.12]
* rny (ACTOB_007455): ribonucrease Y [K18682; EC 3.1.-.-]
* ppk2 (ACTOB_000177): polyphosphate kinase 2 [K22468; EC 2.7.4.34]
* ppk2 (ACTOB_000793): polyphosphate kinase 2 [K22468; EC 2.7.4.34]
* ppk2 (ACTOB_001428): polyphosphate kinase 2 [K22468; EC 2.7.4.34]
